# Teichoic acid biosynthesis - Novilysobacter ciconiae
KEGG pathway lcic00552
Organism: Novilysobacter ciconiae (Prokaryotes > Bacteria > other Gammaproteobacteria > Novilysobacter)
Derived from the reference map by orthology, which does not show that the pathway is active here.
Only part of this genome's gene assignments is listed here.
Class: Metabolism > Glycan biosynthesis and metabolism

Teichoic acids (TAs) are a class of cell surface glycopolymers found in the cell wall of Gram-positive bacteria. They are anionic polymers consisting of glycerol phosphate (GroP) or ribitol phosphate (RboP) repeat units linked by phosphodiester bonds. There are two types of teichoic acids: wall teichoic acid (WTA), which is attached to peptidoglycan by a disaccharide linkage unit, and lipoteichoic acid (LTA), which is attached to the plasma membrane by the Glc-DAG anchor. The repat units of both WTA and LTA may further be modified by glycosyl residues and/or D-alanine esters, generating structural variations.

Reactions
di-trans,poly-cis-Undecaprenyl diphosphate => di-trans,poly-cis-Undecaprenyl phosphate. di-trans,poly-cis-Undecaprenyl diphosphate + H2O <=> di-trans,poly-cis-Undecaprenyl phosphate + Orthophosphate (R05627, EC 3.6.1.27). Catalysed by undecaprenyl-diphosphatase: INQ41_00395.
